Organism: Digitaria exilis
Source: MapMan bin assignment (PLAZA 5.0)

Complex (32):
Dexi3A01G0005490, Dexi4A01G0003040, Dexi4A01G0016260, Dexi5A01G0033920, Dexi7A01G0020830, Dexi7A01G0018470, Dexi5A01G0031650, Dexi5A01G0018600, Dexi4B01G0003260, Dexi9B01G0041190, Dexi7B01G0021530, Dexi7A01G0018460, Dexi2A01G0006640, Dexi4B01G0016070, Dexi5B01G0018880, DexiUA01G0000650, Dexi3A01G0021710, Dexi2B01G0006150, Dexi9A01G0042060, Dexi7B01G0019230, Dexi9A01G0011480, Dexi5B01G0034050, Dexi3B01G0005500, Dexi8A01G0003450, Dexi3B01G0022290,
Dexi9B01G0011020, Dexi5A01G0013360, Dexi1B01G0008420, Dexi7B01G0019240, Dexi5B01G0013600, Dexi5B01G0031950, Dexi1A01G0008870

MapMan bin: Vesicle trafficking > Golgi-ER retrograde trafficking > Coat protein I (COPI) coatomer machinery
Identifier: 22.2.1
Parent bin: Vesicle trafficking > Golgi-ER retrograde trafficking
Child terms with annotated genes: Vesicle trafficking > Golgi-ER retrograde trafficking > Coat protein I (COPI) coatomer machinery > coat protein complex (32)
